Glyoxylate and dicarboxylate metabolism in Jingyaoa shaoxingensis
Subsystem of 2763671.3 (emmamglass/ProbioticsAndWomensHealth), a genome-scale metabolic model of Jingyaoa shaoxingensis. It holds 10 reactions and 24 genes.
The model file names no subsystems; reactions are grouped by the subsystem or pathway that their identifiers have in BiGG, VMH, KEGG or MetaCyc, so a group may be only a fragment of its pathway.
Gene identifiers with a prefix, such as scp:HMPREF0833_11345, appear to be sequence matches in KEGG and can belong to other species.

- 2-Phosphoglycolate + H2O => Phosphate + Glycolate in the cytosol. Phosphoglycolate Phosphatase, Glyoxysomal (EC 3.1.3.18), encoded by scp:HMPREF0833_11345 or rob:CK5_07180 or rob:CK5_11550 or lwi:UE46_00685 or eel:EUBELI_00440.
- O2 + Glycolate => Glyoxalate + H2O2 in the cytosol. (S)-2-Hydroxy-Acid Oxidase (EC 1.1.3.15), encoded by bts:Btus_1991 or dmi:Desmer_0788.
- 4-Hydroxy-2-oxoglutarate <=> Pyruvate + Glyoxalate in the cytosol. 2-Keto-4-Hydroxyglutaric Aldolase (EC 4.1.3.16, 4.1.3.42), encoded by tli:Tlie_1310 or bhan:CGC63_05470 or sti:Sthe_0488.
- NAD + Glycolate <=> NADH + Glyoxalate + H+ in the cytosol. Glycolate dehydrogenase (NAD) (EC 1.1.1.26, 1.1.1.29, 1.1.99.14), encoded by bpro:PMF13cell1_02931 or hsd:SD1D_0705.
- Oxalate + H+ => CO2 + Formate in the cytosol. Oxalate Decarboxylase (EC 4.1.1.2), encoded by sod:Sant_2397 or rhr:CKA34_27155.
- Formate + NAD => NADH + CO2 in the cytosol. Nad+ Oxidoreductase (EC 1.17.1.9, 1.2.1.2), encoded by pde:Pden_2858 or msu:MS0732 or mff:MFFC18_30690.
- Hydroxypyruvate <=> Tartronate semialdehyde in the cytosol. Hydroxypyruvate Aldose-Ketose-Isomerase (EC 5.3.1.22), encoded by pmq:PM3016_6261 or bpro:PMF13cell1_02585 or rub:GBA63_15620 or byl:A4V09_13805 or thf:MA03_05430.
- NADP + Glycerate <=> NADPH + H+ + Tartronate semialdehyde in the cytosol. (R)-Glycerate:NADP+ oxidoreductase (EC 1.1.1.60), encoded by csci:HDCHBGLK_03266.
- NAD + Glycerate <=> NADH + H+ + Tartronate semialdehyde in the cytosol. 2-Hydroxy-3-Oxopropionate Reductase (EC 1.1.1.60), encoded by csci:HDCHBGLK_03266.
- 2 H2O2 => 2 H2O + O2 in the cytosol. CAT (EC 1.11.1.21, 1.11.1.6), encoded by rsa:RSal33209_0845.

Genes: pde:Pden_2858, msu:MS0732, mff:MFFC18_30690, scp:HMPREF0833_11345, rob:CK5_07180, rob:CK5_11550, lwi:UE46_00685, eel:EUBELI_00440, bts:Btus_1991, dmi:Desmer_0788, tli:Tlie_1310, bhan:CGC63_05470, sti:Sthe_0488, sod:Sant_2397, rhr:CKA34_27155, bpro:PMF13cell1_02931, hsd:SD1D_0705, pmq:PM3016_6261, bpro:PMF13cell1_02585, rub:GBA63_15620, byl:A4V09_13805, thf:MA03_05430, rsa:RSal33209_0845, csci:HDCHBGLK_03266